Protein lipoylation via exogenous pathway in Cytobacillus depressus

Class: Protein modification. Proteins placed by automatic annotation (unreviewed entries).

Sub-pathway: protein N(6)-(lipoyl)lysine from lipoate
Step 1 of 2: lipoate--protein ligase (EC 6.3.1.20). Genes: F7731_05860 (A0A6L3V954)
  L-lysyl-[lipoyl-carrier protein] + (R)-lipoate + ATP = N(6)-[(R)-lipoyl]-L-lysyl-[lipoyl-carrier protein] + AMP + diphosphate + H(+) [RHEA:49288]
